Organism: Nitrosomonas oligotropha. Proteins placed by automatic annotation (unreviewed entries).

Sub-pathway: lipid IV(A) from (3R)-3-hydroxytetradecanoyl-[acyl-carrier-protein] and UDP-N-acetyl-alpha-D-glucosamine
Step 6 of 6: tetraacyldisaccharide 4'-kinase (EC 2.7.1.130). Genes: lpxK (SAMN05216333_10514, A0A1H8M953)
  a lipid A disaccharide + ATP = a lipid IVA + ADP + H(+) [RHEA:67840]

Pathway: lipid IV(A) biosynthesis (glycolipid biosynthesis) in Nitrosomonas oligotropha.
